Prephenate biosynthesis in Paraphoma chrysanthemicola

Class: Metabolic intermediate biosynthesis. Proteins placed by automatic annotation (unreviewed entries).

Sub-pathway: prephenate from chorismate
Step 1 of 1: chorismate mutase (EC 5.4.99.5). Genes: FB567DRAFT_523343 (A0A8K0R8L1)
  chorismate = prephenate [RHEA:13897]
